Organism: Punica granatum
Source: MapMan bin assignment (PLAZA 5.0)

Tyrosyl sulfotransferase (1):
PGR102G2372

MapMan bin: Protein modification > tyrosine sulfation
Identifier: 18.6
Parent bin: Protein modification
Child terms with annotated genes: Protein modification > tyrosine sulfation > tyrosyl protein sulfotransferase (1)
